Protein degradation > peptide tagging > Small-Ubiquitin-like-Modifier (SUMO)-anchor modification (sumoylation) > SUMO conjugation E2 enzyme (SCE1)
Chondrus crispus, MapMan bin assignment (Mercator4 X4, Ensembl Plants 39)

Identifier: 19.4.2.4
Parent bin: Protein degradation > peptide tagging > Small-Ubiquitin-like-Modifier (SUMO)-anchor modification (sumoylation)

Genes assigned to this bin (1):
- CHC_T00008828001 (Ubiquitin carrier protein)
